Organism: Aquilegia oxysepala
Source: MapMan bin assignment (PLAZA 5.0)

Genes assigned to this bin (2):
- Aqoxy2G03932
- Aqoxy430s001

MapMan bin: Cell cycle organisation > mitosis and meiosis > meiotic recombination > meiotic double strand break processing > MRE11-RAD50-NBS1 (MRN) complex > component RAD50
Identifier: 13.3.5.3.1.2
Parent bin: Cell cycle organisation > mitosis and meiosis > meiotic recombination > meiotic double strand break processing > MRE11-RAD50-NBS1 (MRN) complex
